Organism: Petunia axillaris
Source: MapMan bin assignment (PLAZA 5.0)

Genes assigned to this bin (1):
- Peaxi162Scf00270g00819

MapMan bin: Secondary metabolism > terpenoids > methylerythritol phosphate (MEP) pathway > 4-hydroxy-3-methylbut-2-enyl diphosphate synthase
Identifier: 9.1.2.7
Parent bin: Secondary metabolism > terpenoids > methylerythritol phosphate (MEP) pathway
